# Histidine metabolism - Paracoccus contaminans
KEGG pathway pcon00340
Organism: Paracoccus contaminans (Prokaryotes > Bacteria > Alphaproteobacteria > Paracoccus)
Projected from a reference pathway through KEGG orthologs, so not all of it need apply to this organism.
Class: Metabolism > Amino acid metabolism

Histidine biosynthesis, PRPP => histidine (module M00026, partly present)
Step 1: 5-Phospho-alpha-D-ribose 1-diphosphate <=> 1-(5-Phospho-D-ribosyl)-ATP. 1-(5-Phospho-D-ribosyl)-ATP + Diphosphate <=> ATP + 5-Phospho-alpha-D-ribose 1-diphosphate (R01071, EC 2.4.2.17). Catalysed by ATP phosphoribosyltransferase: B0A89_00750; ATP phosphoribosyltransferase regulatory subunit: B0A89_00755.
Step 2: 1-(5-Phospho-D-ribosyl)-ATP => Phosphoribosyl-AMP. 1-(5-Phospho-D-ribosyl)-ATP + H2O <=> Phosphoribosyl-AMP + Diphosphate (R04035, EC 3.6.1.31). Catalysed by phosphoribosyl-ATP pyrophosphohydrolase: B0A89_00110.
Step 3: Phosphoribosyl-AMP => 5-(5-Phospho-D-ribosylaminoformimino)-1-(5-phosphoribosyl)-imidazole-4-carboxamide. Phosphoribosyl-AMP + H2O <=> 5-(5-Phospho-D-ribosylaminoformimino)-1-(5-phosphoribosyl)-imidazole-4-carboxamide (R04037, EC 3.5.4.19). Catalysed by phosphoribosyl-AMP cyclohydrolase: B0A89_01640.
Step 4: 5-(5-Phospho-D-ribosylaminoformimino)-1-(5-phosphoribosyl)-imidazole-4-carboxamide <=> N-(5'-Phospho-D-1'-ribulosylformimino)-5-amino-1-(5''-phospho-D-ribosyl)-4-imidazolecarboxamide (R04640, EC 5.3.1.16). Catalysed by phosphoribosylformimino-5-aminoimidazole carboxamide ribotide isomerase: B0A89_13745.
Step 5: N-(5'-Phospho-D-1'-ribulosylformimino)-5-amino-1-(5''-phospho-D-ribosyl)-4-imidazolecarboxamide => D-erythro-1-(Imidazol-4-yl)glycerol 3-phosphate. N-(5'-Phospho-D-1'-ribulosylformimino)-5-amino-1-(5''-phospho-D-ribosyl)-4-imidazolecarboxamide + L-Glutamine <=> D-erythro-1-(Imidazol-4-yl)glycerol 3-phosphate + 1-(5'-Phosphoribosyl)-5-amino-4-imidazolecarboxamide + L-Glutamate (R04558, EC 4.3.2.10). Catalysed by imidazole glycerol-phosphate synthase subunit HisF: B0A89_00105; imidazole glycerol-phosphate synthase subunit HisH: B0A89_00840.
Step 6: D-erythro-1-(Imidazol-4-yl)glycerol 3-phosphate => 3-(Imidazol-4-yl)-2-oxopropyl phosphate. D-erythro-1-(Imidazol-4-yl)glycerol 3-phosphate <=> 3-(Imidazol-4-yl)-2-oxopropyl phosphate + H2O (R03457, EC 4.2.1.19). Catalysed by imidazoleglycerol-phosphate dehydratase: B0A89_00845.
Step 7: 3-(Imidazol-4-yl)-2-oxopropyl phosphate <=> L-Histidinol phosphate. L-Histidinol phosphate + 2-Oxoglutarate <=> 3-(Imidazol-4-yl)-2-oxopropyl phosphate + L-Glutamate (R03243, EC 2.6.1.9). Catalysed by histidinol-phosphate aminotransferase: B0A89_00605, B0A89_03045.
Step 8: L-Histidinol phosphate => L-Histidinol. Reaction R03013. No gene is listed for this step.
Step 9: L-Histidinol => L-Histidinal. L-Histidinol + NAD+ <=> L-Histidinal + NADH + H+ (R03012, EC 1.1.1.23). Catalysed by histidinol dehydrogenase: B0A89_00825.
Step 10: L-Histidinal => L-Histidine. L-Histidinal + H2O + NAD+ <=> L-Histidine + NADH + H+ (R01163, EC 1.1.1.23). Catalysed by histidinol dehydrogenase: B0A89_00825.

Histidine degradation, histidine => N-formiminoglutamate => glutamate (module M00045, partly present)
Step 1: L-Histidine => Urocanate. L-Histidine <=> Urocanate + Ammonia (R01168, EC 4.3.1.3). Catalysed by histidine ammonia-lyase: B0A89_11165.
Step 2: Urocanate => 4-Imidazolone-5-propanoate. 4-Imidazolone-5-propanoate <=> Urocanate + H2O (R02914, EC 4.2.1.49). Catalysed by urocanate hydratase: B0A89_11160.
Step 3: 4-Imidazolone-5-propanoate => N-Formimino-L-glutamate. 4-Imidazolone-5-propanoate + H2O <=> N-Formimino-L-glutamate (R02288, EC 3.5.2.7). Catalysed by imidazolonepropionase: B0A89_11170.
Step 4: N-Formimino-L-glutamate => N-Formyl-L-glutamate. N-Formimino-L-glutamate + H2O <=> N-Formyl-L-glutamate + Ammonia (R02286, EC 3.5.3.13). Catalysed by formimidoylglutamate deiminase: B0A89_11175.
Step 5: N-Formyl-L-glutamate => L-Glutamate. Reaction R00525. No gene is listed for this step.

Further reactions
  Imidazole-4-acetaldehyde => Imidazole-4-acetate. Imidazole-4-acetaldehyde + NAD+ + H2O <=> Imidazole-4-acetate + NADH + H+ (R04065, EC 1.2.1.3). Catalysed by aldehyde dehydrogenase (NAD+): B0A89_04770, B0A89_07585, B0A89_14290.
  N-Methylhistamine => Methylimidazole acetaldehyde. N-Methylhistamine + H2O + Oxygen <=> Methylimidazole acetaldehyde + Ammonia + Hydrogen peroxide (R04674, EC 1.4.3.4). Catalysed by monoamine oxidase: B0A89_09825.
